Organism: Bordetella genomosp. 8. Proteins placed by automatic annotation (unreviewed entries).

Member: starch synthase (EC 2.4.1.21). Genes: glgA (CAL12_16135, A0A1W6YU07)
  [(1->4)-alpha-D-glucosyl](n) + ADP-alpha-D-glucose = [(1->4)-alpha-D-glucosyl](n+1) + ADP + H(+) [RHEA:18189]
Other members. Genes: glgB (CAL12_16150, A0A1W6YMI2)

Pathway: glycogen biosynthesis (glycan biosynthesis) in Bordetella genomosp. 8.
